Organism: Phyllostachys edulis
Source: MapMan bin assignment (PLAZA 5.0)

Protein (1):
PH02Gene15376

UV-damaged protein (UV-DDB) heterodimer (5):
PH02Gene04101, PH02Gene24554, PH02Gene26372, PH02Gene30207, PH02Gene33461

MapMan bin: DNA damage response > nucleotide excision repair (NER) > global genome nucleotide excision repair (GG-NER)
Identifier: 14.6.1
Parent bin: DNA damage response > nucleotide excision repair (NER)
Child terms with annotated genes: DNA damage response > nucleotide excision repair (NER) > global genome nucleotide excision repair (GG-NER) > DNA repair protein (XPC) (1); DNA damage response > nucleotide excision repair (NER) > global genome nucleotide excision repair (GG-NER) > UV-damaged DNA-binding protein (UV-DDB) heterodimer (5)
